Organism: Triticum dicoccoides
Source: MapMan bin assignment (PLAZA 5.0) (part 2 of 3)

EC_2 transferases, continued:
LOC119286790, LOC119286866, LOC119286898, LOC119286945, LOC119286988, LOC119287006, LOC119287056, LOC119287073, LOC119287489, LOC119287716, LOC119287739, LOC119287747, LOC119287763, LOC119287835, LOC119288045, LOC119288224, LOC119288234, LOC119288283, LOC119288341, LOC119288443, LOC119288490, LOC119288656, LOC119288669, LOC119288972, LOC119289043,
LOC119289122, LOC119289166, LOC119289447, LOC119289453, LOC119289535, LOC119289800, LOC119289817, LOC119289826, LOC119289907, LOC119289958, LOC119290902, LOC119291170, LOC119291609, LOC119291693, LOC119291840, LOC119292292, LOC119292415, LOC119292484, LOC119292495, LOC119293030, LOC119293272, LOC119293348, LOC119293511, LOC119293930, LOC119293981,
LOC119294097, LOC119294319, LOC119294854, LOC119294928, LOC119295071, LOC119295072, LOC119295287, LOC119295742, LOC119296412, LOC119296779, LOC119296822, LOC119296963, LOC119297821, LOC119297825, LOC119297826, LOC119297828, LOC119297856, LOC119297971, LOC119298390, LOC119298450, LOC119298624, LOC119298712, LOC119298889, LOC119299955, LOC119300294,
LOC119300805, LOC119300822, LOC119301105, LOC119301323, LOC119301503, LOC119301584, LOC119301687, LOC119302255, LOC119302335, LOC119302459, LOC119302617, LOC119302933, LOC119302993, LOC119303085, LOC119303100, LOC119303192, LOC119303194, LOC119303195, LOC119303196, LOC119303203, LOC119303213, LOC119303236, LOC119303346, LOC119303585, LOC119303885,
LOC119303926, LOC119304004, LOC119304326, LOC119305126, LOC119305127, LOC119305932, LOC119306022, LOC119306023, LOC119306250, LOC119306427, LOC119306746, LOC119307445, LOC119307450, LOC119307869, LOC119307883, LOC119308042, LOC119308288, LOC119308290, LOC119308308, LOC119308720, LOC119308851, LOC119308903, LOC119309138, LOC119309370, LOC119309641,
LOC119309738, LOC119310160, LOC119310182, LOC119310407, LOC119310458, LOC119310591, LOC119311074, LOC119311260, LOC119311261, LOC119311382, LOC119311397, LOC119311864, LOC119311865, LOC119311868, LOC119311910, LOC119312019, LOC119312404, LOC119312777, LOC119312779, LOC119312878, LOC119312880, LOC119312941, LOC119314270, LOC119314690, LOC119314865,
LOC119314946, LOC119315126, LOC119315288, LOC119315414, LOC119315550, LOC119315814, LOC119316190, LOC119316908, LOC119316978, LOC119317206, LOC119317308, LOC119317633, LOC119317798, LOC119317955, LOC119318258, LOC119318349, LOC119318518, LOC119318566, LOC119318640, LOC119318979, LOC119319146, LOC119319226, LOC119319256, LOC119319318, LOC119319325,
LOC119319458, LOC119319493, LOC119319589, LOC119319990, LOC119320052, LOC119320140, LOC119320222, LOC119320249, LOC119320315, LOC119320360, LOC119320830, LOC119321262, LOC119321560, LOC119321826, LOC119322035, LOC119322897, LOC119323135, LOC119323240, LOC119323568, LOC119323869, LOC119324086, LOC119324187, LOC119324255, LOC119324407, LOC119324493,
LOC119324500, LOC119324562, LOC119324798, LOC119325182, LOC119325216, LOC119325408, LOC119325489, LOC119325542, LOC119325569, LOC119325691, LOC119325861, LOC119325973, LOC119325982, LOC119326037, LOC119326132, LOC119326191, LOC119326274, LOC119326290, LOC119326310, LOC119326325, LOC119326388, LOC119326501, LOC119326992, LOC119327696, LOC119327766,
LOC119327788, LOC119327963, LOC119328016, LOC119328046, LOC119328165, LOC119328192, LOC119328262, LOC119328279, LOC119328311, LOC119328316, LOC119328336, LOC119328340, LOC119328646, LOC119328747, LOC119328966, LOC119329067, LOC119329073, LOC119329131, LOC119329207, LOC119329736, LOC119329760, LOC119329955, LOC119330069, LOC119330184, LOC119330805,
LOC119330822, LOC119330904, LOC119330922, LOC119331024, LOC119331042, LOC119331536, LOC119331560, LOC119331715, LOC119331947, LOC119332095, LOC119332126, LOC119332199, LOC119332257, LOC119332266, LOC119332275, LOC119332283, LOC119332286, LOC119332736, LOC119332778, LOC119333018, LOC119333685, LOC119334119, LOC119334207, LOC119334394, LOC119334463,
LOC119334573, LOC119334917, LOC119335164, LOC119335174, LOC119335288, LOC119335404, LOC119335434, LOC119335459, LOC119335476, LOC119335481, LOC119335563, LOC119335614, LOC119335710, LOC119335739, LOC119335764, LOC119335890, LOC119336035, LOC119336207, LOC119336223, LOC119336490, LOC119336605, LOC119336740, LOC119336807, LOC119337527, LOC119337806,
LOC119337820, LOC119337870, LOC119337928, LOC119338132, LOC119338357, LOC119338559, LOC119338684, LOC119339013, LOC119339093, LOC119339260, LOC119339485, LOC119339910, LOC119340112, LOC119340142, LOC119340305, LOC119340333, LOC119340477, LOC119340508, LOC119340930, LOC119340975, LOC119341159, LOC119341181, LOC119341203, LOC119341331, LOC119341814,
LOC119341974, LOC119341978, LOC119342135, LOC119342138, LOC119342187, LOC119342371, LOC119344327, LOC119345240, LOC119346296, LOC119348991, LOC119348993, LOC119349002, LOC119349003, LOC119349006, LOC119349010, LOC119349083, LOC119349099, LOC119349103, LOC119349110, LOC119349114, LOC119349211, LOC119349333, LOC119349452, LOC119349902, LOC119350630,
LOC119351880, LOC119351903, LOC119351931, LOC119352143, LOC119352277, LOC119352296, LOC119352354, LOC119352369, LOC119352672, LOC119352722, LOC119352776, LOC119352934, LOC119352941, LOC119352942, LOC119353707, LOC119353779, LOC119354013, LOC119354100, LOC119354113, LOC119354207, LOC119354756, LOC119354872, LOC119355146, LOC119355562, LOC119355653,
LOC119355810, LOC119355822, LOC119355823, LOC119356087, LOC119356256, LOC119356489, LOC119356521, LOC119356656, LOC119356660, LOC119356687, LOC119356733, LOC119356908, LOC119356910, LOC119356931, LOC119356932, LOC119356963, LOC119357130, LOC119357557, LOC119357999, LOC119358012, LOC119358161, LOC119358463, LOC119358656, LOC119358884, LOC119358988,
LOC119358989, LOC119359148, LOC119359708, LOC119359714, LOC119359730, LOC119359760, LOC119360262, LOC119360314, LOC119360472, LOC119360567, LOC119361016, LOC119361246, LOC119361677, LOC119361718, LOC119361724, LOC119361807, LOC119361816, LOC119361898, LOC119361994, LOC119361995, LOC119362089, LOC119362094, LOC119362096, LOC119362100, LOC119362120,
LOC119362242, LOC119362302, LOC119362524, LOC119362892, LOC119363301, LOC119363312, LOC119363364, LOC119363434, LOC119363861, LOC119364257, LOC119364722, LOC119364727, LOC119364732, LOC119364822, LOC119364945, LOC119364946, LOC119364962, LOC119365087, LOC119365090, LOC119365229, LOC119365471, LOC119365717, LOC119365850, LOC119365866, LOC119365872,
LOC119365911, LOC119365964, LOC119366010, LOC119366049, LOC119366086, LOC119366155, LOC119366158, LOC119366215, LOC119366224, LOC119366309, LOC119366414, LOC119366714, LOC119366792, LOC119366798, LOC119366861, LOC119367005, LOC119367015, LOC119367043, LOC119367177, LOC119367191, LOC119367308, LOC119367309, LOC119367358, LOC119367426, LOC119367846,
LOC119368091, LOC119368212, LOC119368243, LOC119368264, LOC119368464, LOC119368496, LOC119368526, LOC119368527, LOC119368533, LOC119368583, LOC119368593, LOC119368752, LOC119368812, LOC119368982, TRIDC1AG000480, TRIDC1AG000550, TRIDC1AG000740, TRIDC1AG001210, TRIDC1AG001240, TRIDC1AG001950, TRIDC1AG002360, TRIDC1AG003310, TRIDC1AG003400, TRIDC1AG003870, TRIDC1AG007310,
TRIDC1AG007750, TRIDC1AG008400, TRIDC1AG009850, TRIDC1AG013490, TRIDC1AG013540, TRIDC1AG013710, TRIDC1AG013720, TRIDC1AG013770, TRIDC1AG016180, TRIDC1AG017320, TRIDC1AG017330, TRIDC1AG017360, TRIDC1AG022750, TRIDC1AG023240, TRIDC1AG025340, TRIDC1AG029740, TRIDC1AG029910, TRIDC1AG035900, TRIDC1AG036150, TRIDC1AG037410, TRIDC1AG037530, TRIDC1AG037870, TRIDC1AG037890, TRIDC1AG037920, TRIDC1AG038840,
TRIDC1AG041450, TRIDC1AG046100, TRIDC1AG046130, TRIDC1AG047560, TRIDC1AG048010, TRIDC1AG049050, TRIDC1AG049740, TRIDC1AG049760, TRIDC1AG049800, TRIDC1AG049870, TRIDC1AG049950, TRIDC1AG050150, TRIDC1AG050880, TRIDC1AG050900, TRIDC1AG050910, TRIDC1AG050980, TRIDC1AG051070, TRIDC1AG051110, TRIDC1AG051130, TRIDC1AG052780, TRIDC1AG052880, TRIDC1AG052940, TRIDC1AG053200, TRIDC1AG053950, TRIDC1AG055550,
TRIDC1AG055740, TRIDC1AG056370, TRIDC1AG058280, TRIDC1AG059380, TRIDC1AG059960, TRIDC1AG062120, TRIDC1AG062140, TRIDC1AG062150, TRIDC1AG063380, TRIDC1AG063750, TRIDC1BG000090, TRIDC1BG000210, TRIDC1BG000220, TRIDC1BG000320, TRIDC1BG002150, TRIDC1BG002530, TRIDC1BG002600, TRIDC1BG002990, TRIDC1BG003070, TRIDC1BG003190, TRIDC1BG003570, TRIDC1BG004180, TRIDC1BG004910, TRIDC1BG005820, TRIDC1BG006440,
TRIDC1BG007730, TRIDC1BG008540, TRIDC1BG008570, TRIDC1BG012730, TRIDC1BG013210, TRIDC1BG014740, TRIDC1BG015410, TRIDC1BG016460, TRIDC1BG016470, TRIDC1BG017320, TRIDC1BG017370, TRIDC1BG020560, TRIDC1BG020620, TRIDC1BG020650, TRIDC1BG020700, TRIDC1BG020850, TRIDC1BG020910, TRIDC1BG027660, TRIDC1BG030460, TRIDC1BG032130, TRIDC1BG035290, TRIDC1BG039270, TRIDC1BG042400, TRIDC1BG043220, TRIDC1BG044060,
TRIDC1BG046020, TRIDC1BG052190, TRIDC1BG053760, TRIDC1BG055520, TRIDC1BG055740, TRIDC1BG056430, TRIDC1BG056460, TRIDC1BG056470, TRIDC1BG056500, TRIDC1BG056770, TRIDC1BG056830, TRIDC1BG057820, TRIDC1BG057840, TRIDC1BG057900, TRIDC1BG057990, TRIDC1BG058170, TRIDC1BG058200, TRIDC1BG058210, TRIDC1BG058270, TRIDC1BG058280, TRIDC1BG058290, TRIDC1BG060090, TRIDC1BG060400, TRIDC1BG060420, TRIDC1BG060480,
TRIDC1BG062220, TRIDC1BG063900, TRIDC1BG064090, TRIDC1BG065410, TRIDC1BG067490, TRIDC1BG068350, TRIDC1BG068560, TRIDC1BG070920, TRIDC1BG071250, TRIDC1BG071290, TRIDC1BG072680, TRIDC1BG074800, TRIDC1BG074810, TRIDC1BG074820, TRIDC1BG074840, TRIDC2AG001020, TRIDC2AG001630, TRIDC2AG001660, TRIDC2AG002220, TRIDC2AG002440, TRIDC2AG002510, TRIDC2AG002650, TRIDC2AG002820, TRIDC2AG002900, TRIDC2AG002940,
TRIDC2AG002960, TRIDC2AG002990, TRIDC2AG004340, TRIDC2AG004410, TRIDC2AG004420, TRIDC2AG005320, TRIDC2AG005940, TRIDC2AG005950, TRIDC2AG005970, TRIDC2AG006430, TRIDC2AG007520, TRIDC2AG007640, TRIDC2AG007790, TRIDC2AG007840, TRIDC2AG008190, TRIDC2AG008610, TRIDC2AG008810, TRIDC2AG010080, TRIDC2AG010300, TRIDC2AG010470, TRIDC2AG011710, TRIDC2AG012670, TRIDC2AG015680, TRIDC2AG017250, TRIDC2AG017490,
TRIDC2AG019670, TRIDC2AG019760, TRIDC2AG020860, TRIDC2AG022140, TRIDC2AG023590, TRIDC2AG023790, TRIDC2AG026330, TRIDC2AG028730, TRIDC2AG028810, TRIDC2AG028860, TRIDC2AG028920, TRIDC2AG029140, TRIDC2AG035040, TRIDC2AG039450, TRIDC2AG039520, TRIDC2AG043400, TRIDC2AG043890, TRIDC2AG046410, TRIDC2AG052130, TRIDC2AG054740, TRIDC2AG055090, TRIDC2AG056220, TRIDC2AG056410, TRIDC2AG059010, TRIDC2AG059210,
TRIDC2AG059230, TRIDC2AG061810, TRIDC2AG062390, TRIDC2AG062400, TRIDC2AG062410, TRIDC2AG062470, TRIDC2AG063310, TRIDC2AG066700, TRIDC2AG067140, TRIDC2AG067610, TRIDC2AG068260, TRIDC2AG068330, TRIDC2AG068350, TRIDC2AG068410, TRIDC2AG069410, TRIDC2AG070170, TRIDC2AG070180, TRIDC2AG070910, TRIDC2AG071680, TRIDC2AG071710, TRIDC2AG071890, TRIDC2AG074000, TRIDC2AG074010, TRIDC2AG075000, TRIDC2AG075030,
TRIDC2AG075060, TRIDC2AG075780, TRIDC2AG077050, TRIDC2AG079400, TRIDC2AG079410, TRIDC2AG079440, TRIDC2AG080760, TRIDC2AG080800, TRIDC2AG081000, TRIDC2AG081620, TRIDC2AG081930, TRIDC2AG081940, TRIDC2AG082000, TRIDC2AG082020, TRIDC2BG000050, TRIDC2BG000550, TRIDC2BG000670, TRIDC2BG000880, TRIDC2BG001660, TRIDC2BG001870, TRIDC2BG002120, TRIDC2BG002210, TRIDC2BG002640, TRIDC2BG002740, TRIDC2BG002750,
TRIDC2BG002980, TRIDC2BG003200, TRIDC2BG003250, TRIDC2BG003260, TRIDC2BG003290, TRIDC2BG003310, TRIDC2BG003320, TRIDC2BG003420, TRIDC2BG003440, TRIDC2BG004670, TRIDC2BG004920, TRIDC2BG005900, TRIDC2BG005910, TRIDC2BG006130, TRIDC2BG006340, TRIDC2BG006370, TRIDC2BG006380, TRIDC2BG006480, TRIDC2BG006490, TRIDC2BG006800, TRIDC2BG006840, TRIDC2BG007890, TRIDC2BG007900, TRIDC2BG008180, TRIDC2BG008790,
TRIDC2BG008820, TRIDC2BG008840, TRIDC2BG009040, TRIDC2BG009150, TRIDC2BG009570, TRIDC2BG010770, TRIDC2BG011520, TRIDC2BG014200, TRIDC2BG016600, TRIDC2BG018920, TRIDC2BG019860, TRIDC2BG022340, TRIDC2BG022790, TRIDC2BG024370, TRIDC2BG025730, TRIDC2BG026040, TRIDC2BG026930, TRIDC2BG028540, TRIDC2BG029340, TRIDC2BG029500, TRIDC2BG029580, TRIDC2BG030400, TRIDC2BG032540, TRIDC2BG032820, TRIDC2BG034440,
TRIDC2BG035480, TRIDC2BG038760, TRIDC2BG040710, TRIDC2BG042470, TRIDC2BG042490, TRIDC2BG046200, TRIDC2BG046300, TRIDC2BG046310, TRIDC2BG049360, TRIDC2BG055470, TRIDC2BG055570, TRIDC2BG057210, TRIDC2BG057370, TRIDC2BG057830, TRIDC2BG059430, TRIDC2BG060710, TRIDC2BG062120, TRIDC2BG062360, TRIDC2BG064450, TRIDC2BG065660, TRIDC2BG066380, TRIDC2BG067050, TRIDC2BG067390, TRIDC2BG070600, TRIDC2BG070820,
TRIDC2BG071940, TRIDC2BG072760, TRIDC2BG074010, TRIDC2BG074160, TRIDC2BG075870, TRIDC2BG076580, TRIDC2BG076610, TRIDC2BG076700, TRIDC2BG077380, TRIDC2BG077430, TRIDC2BG078010, TRIDC2BG080660, TRIDC2BG080670, TRIDC2BG081850, TRIDC2BG082140, TRIDC2BG083480, TRIDC2BG083640, TRIDC2BG084460, TRIDC2BG084470, TRIDC2BG085040, TRIDC2BG085440, TRIDC2BG085810, TRIDC2BG088180, TRIDC2BG088190, TRIDC2BG088510,
TRIDC2BG089040, TRIDC2BG090480, TRIDC2BG090970, TRIDC2BG090980, TRIDC2BG091030, TRIDC2BG091040, TRIDC2BG091120, TRIDC3AG001020, TRIDC3AG001360, TRIDC3AG001380, TRIDC3AG001390, TRIDC3AG001440, TRIDC3AG001460, TRIDC3AG001560, TRIDC3AG001570, TRIDC3AG001600, TRIDC3AG002040, TRIDC3AG002120, TRIDC3AG002160, TRIDC3AG002230, TRIDC3AG002400, TRIDC3AG002420, TRIDC3AG003350, TRIDC3AG003630, TRIDC3AG003690,
TRIDC3AG003700, TRIDC3AG004300, TRIDC3AG005430, TRIDC3AG005460, TRIDC3AG005570, TRIDC3AG005580, TRIDC3AG005590, TRIDC3AG005610, TRIDC3AG005620, TRIDC3AG005630, TRIDC3AG005680, TRIDC3AG006340, TRIDC3AG006350, TRIDC3AG007090, TRIDC3AG007100, TRIDC3AG007160, TRIDC3AG007440, TRIDC3AG008750, TRIDC3AG009280, TRIDC3AG009420, TRIDC3AG011290, TRIDC3AG011300, TRIDC3AG011310, TRIDC3AG012270, TRIDC3AG014710,
TRIDC3AG014940, TRIDC3AG014960, TRIDC3AG015470, TRIDC3AG015520, TRIDC3AG015560, TRIDC3AG015570, TRIDC3AG015590, TRIDC3AG019800, TRIDC3AG019840, TRIDC3AG024790, TRIDC3AG033120, TRIDC3AG034150, TRIDC3AG034390, TRIDC3AG035700, TRIDC3AG038560, TRIDC3AG039440, TRIDC3AG041270, TRIDC3AG041410, TRIDC3AG041440, TRIDC3AG041450, TRIDC3AG041480, TRIDC3AG041510, TRIDC3AG042680, TRIDC3AG043140, TRIDC3AG044950,
TRIDC3AG047870, TRIDC3AG048230, TRIDC3AG048710, TRIDC3AG055410, TRIDC3AG056790, TRIDC3AG057110, TRIDC3AG058050, TRIDC3AG058480, TRIDC3AG058490, TRIDC3AG058580, TRIDC3AG059610, TRIDC3AG060820, TRIDC3AG060830, TRIDC3AG064670, TRIDC3AG066330, TRIDC3AG066350, TRIDC3AG067010, TRIDC3AG067650, TRIDC3AG069580, TRIDC3AG069740, TRIDC3AG069880, TRIDC3AG070090, TRIDC3AG070100, TRIDC3AG070680, TRIDC3AG071910,
TRIDC3AG071960, TRIDC3AG073880, TRIDC3AG073980, TRIDC3AG074030, TRIDC3AG074040, TRIDC3AG074890, TRIDC3AG076020, TRIDC3BG000480, TRIDC3BG001910, TRIDC3BG002100, TRIDC3BG002180, TRIDC3BG002190, TRIDC3BG002250, TRIDC3BG002270, TRIDC3BG002320, TRIDC3BG002360, TRIDC3BG002390, TRIDC3BG002400, TRIDC3BG002450, TRIDC3BG002460, TRIDC3BG002470, TRIDC3BG002550, TRIDC3BG003220, TRIDC3BG004130, TRIDC3BG004400,
TRIDC3BG004410, TRIDC3BG004440, TRIDC3BG004490, TRIDC3BG004700, TRIDC3BG004900, TRIDC3BG005020, TRIDC3BG006600, TRIDC3BG006700, TRIDC3BG006850, TRIDC3BG006870, TRIDC3BG007050, TRIDC3BG007120, TRIDC3BG007310, TRIDC3BG007330, TRIDC3BG007510, TRIDC3BG007520, TRIDC3BG007550, TRIDC3BG007580, TRIDC3BG007600, TRIDC3BG007630, TRIDC3BG007640, TRIDC3BG007660, TRIDC3BG007670, TRIDC3BG008500, TRIDC3BG008530,
TRIDC3BG009510, TRIDC3BG009650, TRIDC3BG009870, TRIDC3BG010040, TRIDC3BG010050, TRIDC3BG010190, TRIDC3BG010240, TRIDC3BG013070, TRIDC3BG013150, TRIDC3BG013700, TRIDC3BG014300, TRIDC3BG014970, TRIDC3BG014980, TRIDC3BG015270, TRIDC3BG015280, TRIDC3BG016090, TRIDC3BG016500, TRIDC3BG018570, TRIDC3BG019520, TRIDC3BG019530, TRIDC3BG019540, TRIDC3BG020180, TRIDC3BG020250, TRIDC3BG020290, TRIDC3BG020300,
TRIDC3BG020370, TRIDC3BG020440, TRIDC3BG020460, TRIDC3BG020720, TRIDC3BG021520, TRIDC3BG023850, TRIDC3BG024170, TRIDC3BG024940, TRIDC3BG024950, TRIDC3BG026990, TRIDC3BG028430, TRIDC3BG033730, TRIDC3BG037540, TRIDC3BG038600, TRIDC3BG038810, TRIDC3BG039880, TRIDC3BG043770, TRIDC3BG044500, TRIDC3BG046760, TRIDC3BG046790, TRIDC3BG048610, TRIDC3BG049080, TRIDC3BG049810, TRIDC3BG050890, TRIDC3BG052320,
TRIDC3BG052450, TRIDC3BG052810, TRIDC3BG052880, TRIDC3BG054030, TRIDC3BG054040, TRIDC3BG054050, TRIDC3BG054070, TRIDC3BG054410, TRIDC3BG055210, TRIDC3BG055880, TRIDC3BG057940, TRIDC3BG059260, TRIDC3BG059470, TRIDC3BG060650, TRIDC3BG061990, TRIDC3BG062190, TRIDC3BG062200, TRIDC3BG063430-5579, TRIDC3BG065030, TRIDC3BG065490, TRIDC3BG065840, TRIDC3BG068650, TRIDC3BG070020, TRIDC3BG070440, TRIDC3BG070520,
TRIDC3BG070530, TRIDC3BG071900, TRIDC3BG073080, TRIDC3BG074970, TRIDC3BG075000, TRIDC3BG075940, TRIDC3BG078230, TRIDC3BG078850, TRIDC3BG079030, TRIDC3BG079140, TRIDC3BG079770, TRIDC3BG079980, TRIDC3BG079990, TRIDC3BG080010, TRIDC3BG080280, TRIDC3BG082390, TRIDC3BG082620, TRIDC3BG083020, TRIDC3BG083880, TRIDC3BG083890, TRIDC3BG085220, TRIDC3BG085230, TRIDC3BG085360, TRIDC3BG085950, TRIDC3BG087740,
TRIDC4AG000100, TRIDC4AG000510, TRIDC4AG006860, TRIDC4AG010100, TRIDC4AG010120, TRIDC4AG010530, TRIDC4AG011970, TRIDC4AG012050, TRIDC4AG012790, TRIDC4AG021950, TRIDC4AG029160, TRIDC4AG032330, TRIDC4AG033070, TRIDC4AG035590, TRIDC4AG035620, TRIDC4AG035660, TRIDC4AG039600, TRIDC4AG039750, TRIDC4AG039800, TRIDC4AG040540, TRIDC4AG040550, TRIDC4AG040870, TRIDC4AG041590, TRIDC4AG043690, TRIDC4AG044120,
TRIDC4AG044320, TRIDC4AG044980, TRIDC4AG046980, TRIDC4AG046990, TRIDC4AG047330, TRIDC4AG047420, TRIDC4AG047720, TRIDC4AG048070, TRIDC4AG048090, TRIDC4AG048590, TRIDC4AG048650, TRIDC4AG048920, TRIDC4AG051820, TRIDC4AG051900, TRIDC4AG052310, TRIDC4AG053900, TRIDC4AG054470, TRIDC4AG055390, TRIDC4AG056510, TRIDC4AG056700, TRIDC4AG056720, TRIDC4AG056840, TRIDC4AG057220, TRIDC4AG057880, TRIDC4AG058490,
TRIDC4AG058950, TRIDC4AG059340, TRIDC4AG060560, TRIDC4AG060650, TRIDC4AG061120, TRIDC4AG061760, TRIDC4AG061950, TRIDC4AG063970, TRIDC4AG064030, TRIDC4AG064040, TRIDC4AG064110, TRIDC4AG064260, TRIDC4AG064270, TRIDC4AG064740, TRIDC4AG065620, TRIDC4AG066050, TRIDC4AG066640, TRIDC4AG067560, TRIDC4AG068510, TRIDC4AG068720, TRIDC4AG068830, TRIDC4AG068850, TRIDC4AG069400, TRIDC4AG069890, TRIDC4AG070010,
TRIDC4AG070110, TRIDC4AG070290, TRIDC4AG070380, TRIDC4AG070530, TRIDC4AG070550, TRIDC4AG070680, TRIDC4AG070740, TRIDC4AG070900, TRIDC4AG070920, TRIDC4AG071140, TRIDC4AG071460, TRIDC4AG071540, TRIDC4AG071670, TRIDC4AG071830, TRIDC4AG072470, TRIDC4BG000480, TRIDC4BG000710, TRIDC4BG000720, TRIDC4BG000820, TRIDC4BG001070, TRIDC4BG001190, TRIDC4BG001650, TRIDC4BG001680, TRIDC4BG003720, TRIDC4BG005170,
TRIDC4BG005180, TRIDC4BG005410, TRIDC4BG005610, TRIDC4BG006420, TRIDC4BG008300, TRIDC4BG008350, TRIDC4BG008590, TRIDC4BG008640, TRIDC4BG008680, TRIDC4BG009320, TRIDC4BG013430, TRIDC4BG014390, TRIDC4BG014410, TRIDC4BG016570, TRIDC4BG021070, TRIDC4BG022510, TRIDC4BG027680, TRIDC4BG029870, TRIDC4BG031180, TRIDC4BG035800, TRIDC4BG038330, TRIDC4BG039960, TRIDC4BG040500, TRIDC4BG041690, TRIDC4BG042160,
TRIDC4BG043430, TRIDC4BG044290, TRIDC4BG044300, TRIDC4BG047020, TRIDC4BG051500, TRIDC4BG053170, TRIDC4BG053370, TRIDC4BG055030, TRIDC4BG055090, TRIDC4BG056330, TRIDC4BG058990, TRIDC4BG059010, TRIDC4BG059670, TRIDC4BG059680, TRIDC4BG060110, TRIDC4BG060290, TRIDC4BG060850, TRIDC4BG061080, TRIDC4BG061400, TRIDC4BG061760, TRIDC4BG062990, TRIDC4BG063220, TRIDC4BG063930, TRIDC4BG064260, TRIDC4BG064270,
TRIDC5AG003030, TRIDC5AG003700, TRIDC5AG004770, TRIDC5AG006690, TRIDC5AG006700, TRIDC5AG006950, TRIDC5AG006960, TRIDC5AG007910, TRIDC5AG007920, TRIDC5AG008020, TRIDC5AG008040, TRIDC5AG009150, TRIDC5AG009980, TRIDC5AG010090, TRIDC5AG010170, TRIDC5AG010220, TRIDC5AG011490, TRIDC5AG015860, TRIDC5AG017010, TRIDC5AG017020, TRIDC5AG020150, TRIDC5AG022020, TRIDC5AG023550, TRIDC5AG025050, TRIDC5AG026750,
TRIDC5AG027700, TRIDC5AG030020, TRIDC5AG030050, TRIDC5AG030470, TRIDC5AG030550, TRIDC5AG030580, TRIDC5AG030900, TRIDC5AG032220, TRIDC5AG032760, TRIDC5AG033270, TRIDC5AG033580, TRIDC5AG035700, TRIDC5AG037600, TRIDC5AG038210, TRIDC5AG038420, TRIDC5AG038590, TRIDC5AG039410, TRIDC5AG039930, TRIDC5AG040190, TRIDC5AG040270, TRIDC5AG041690, TRIDC5AG042100, TRIDC5AG044100, TRIDC5AG045370, TRIDC5AG045490,
TRIDC5AG045500, TRIDC5AG045510, TRIDC5AG046570, TRIDC5AG047110, TRIDC5AG047210, TRIDC5AG047370, TRIDC5AG047910, TRIDC5AG048070, TRIDC5AG049220, TRIDC5AG049680, TRIDC5AG049960, TRIDC5AG051930, TRIDC5AG053300, TRIDC5AG055500, TRIDC5AG056120, TRIDC5AG056530, TRIDC5AG056540, TRIDC5AG057130, TRIDC5AG057310, TRIDC5AG057410, TRIDC5AG057420, TRIDC5AG057430, TRIDC5AG059480, TRIDC5AG062430, TRIDC5AG062510

MapMan bin: Enzyme classification
Identifier: 50
Child terms with annotated genes: Enzyme classification > EC_1 oxidoreductases (1215); Enzyme classification > EC_2 transferases (1963); Enzyme classification > EC_3 hydrolases (558); Enzyme classification > EC_4 lyases (87); Enzyme classification > EC_5 isomerases (28); Enzyme classification > EC_6 ligases (17)
